Organism: Rhodococcus triatomae. Proteins placed by automatic annotation (unreviewed entries).

Sub-pathway: UDP from UMP (UMPK route)
Step 1 of 1: UMP kinase (EC 2.7.4.22). Genes: pyrH (SAMN05444695_11456, A0A1G8Q341)
  UMP + ATP = UDP + ADP [RHEA:24400]

Sub-pathway: CTP from UDP
Step 2 of 2: CTP synthase (glutamine hydrolyzing) (EC 6.3.4.2). Genes: pyrG (SAMN05444695_12412, A0A1G8SU55)
  UTP + L-glutamine + ATP + H2O = CTP + L-glutamate + ADP + phosphate + 2 H(+) [RHEA:26426]
  L-glutamine + H2O = L-glutamate + NH4(+) [RHEA:15889]
  UTP + NH4(+) + ATP = CTP + ADP + phosphate + 2 H(+) [RHEA:16597]

Pathway: CTP biosynthesis via de novo pathway (pyrimidine metabolism) in Rhodococcus triatomae.
